RNA processing > pre-mRNA splicing > spliceosome-associated non-snRNP MOS4-associated complex (MAC) > core components > component CDC5/MAC1
Tripterygium wilfordii, MapMan bin assignment (PLAZA 5.0)

Identifier: 16.2.5.1.2
Parent bin: RNA processing > pre-mRNA splicing > spliceosome-associated non-snRNP MOS4-associated complex (MAC) > core components

Genes assigned to this bin (2):
- TWI31G0266
- TWI79G0745
